UDP-alpha-D-glucuronate biosynthesis in Enterococcus plantarum

Class: Nucleotide-sugar biosynthesis. Proteins placed by automatic annotation (unreviewed entries).

Sub-pathway: UDP-alpha-D-glucuronate from UDP-alpha-D-glucose
Step 1 of 1: UDP-glucose 6-dehydrogenase (EC 1.1.1.22). Genes: CI088_01265 (A0A2W3ZDU0)
  UDP-alpha-D-glucose + 2 NAD(+) + H2O = UDP-alpha-D-glucuronate + 2 NADH + 3 H(+) [RHEA:23596]
